Organism: Chara braunii
Source: MapMan bin assignment (PLAZA 5.0)

Coat protein I (COPI) coatomer machinery (9):
CBR_g24023, CBR_g24067, CBR_g28522, CBR_g30127, CBR_g34668, CBR_g40885, CBR_g50687, CBR_g51949, CBR_g54035

Protein cargo receptor activities (6):
CBR_g18620, CBR_g19615, CBR_g22257, CBR_g23665, CBR_g36445, CBR_g72627

Tethering (15):
CBR_g20374, CBR_g20391, CBR_g30206, CBR_g31542, CBR_g34170, CBR_g3444, CBR_g35046, CBR_g38824, CBR_g38826, CBR_g48777, CBR_g49627, CBR_g53704, CBR_g61501, CBR_g61503, CBR_g6290

MapMan bin: Vesicle trafficking > Golgi-ER retrograde trafficking
Identifier: 22.2
Parent bin: Vesicle trafficking
Child terms with annotated genes: Vesicle trafficking > Golgi-ER retrograde trafficking > Coat protein I (COPI) coatomer machinery (9); Vesicle trafficking > Golgi-ER retrograde trafficking > protein cargo receptor activities (6); Vesicle trafficking > Golgi-ER retrograde trafficking > vesicle tethering (15)
